# Pentose phosphate pathway - Sclerotinia sclerotiorum
KEGG pathway ssl00030
Organism: Sclerotinia sclerotiorum (Eukaryotes > Fungi > Ascomycetes > Leotiomycetes)
Genes are placed on KEGG's reference pathway by orthology. The organism may not use every step.
Class: Metabolism > Carbohydrate metabolism

The pentose phosphate pathway is a process of glucose turnover that produces NADPH as reducing equivalents and pentoses as essential parts of nucleotides. There are two different phases in the pathway. One is irreversible oxidative phase in which glucose-6P is converted to ribulose-5P by oxidative decarboxylation, and NADPH is generated. The other is reversible non-oxidative phase in which phosphorylated sugars are interconverted to generate xylulose-5P, ribulose-5P, and ribose-5P. Phosphoribosyl pyrophosphate (PRPP) formed from ribose-5P is an activated compound used in the biosynthesis of histidine and purine/pyrimidine nucleotides. This pathway map also shows the Entner-Doudoroff pathway where 6-P-gluconate is dehydrated and then cleaved into pyruvate and glyceraldehyde-3P.

[Pentose phosphate pathway (Pentose phosphate cycle) (module M00004, complete in this genome)]
1) beta-D-Glucose 6-phosphate => D-Glucono-1,5-lactone 6-phosphate. beta-D-Glucose 6-phosphate + NADP+ <=> D-Glucono-1,5-lactone 6-phosphate + NADPH + H+ (R02736, EC 1.1.1.363, 1.1.1.49). Catalysed by glucose-6-phosphate 1-dehydrogenase: SS1G_12886. Alternatively: beta-D-Glucose 6-phosphate + NAD+ <=> D-Glucono-1,5-lactone 6-phosphate + NADH + H+ (R10907, EC 1.1.1.363). Catalysed by glucose-6-phosphate 1-dehydrogenase: SS1G_12886.
2) D-Glucono-1,5-lactone 6-phosphate => 6-Phospho-D-gluconate. D-Glucono-1,5-lactone 6-phosphate + H2O <=> 6-Phospho-D-gluconate (R02035, EC 3.1.1.31). Catalysed by 6-phosphogluconolactonase: SS1G_07188.
3) 6-Phospho-D-gluconate => D-Ribulose 5-phosphate. 6-Phospho-D-gluconate + NADP+ <=> D-Ribulose 5-phosphate + CO2 + NADPH + H+ (R01528, EC 1.1.1.44). Catalysed by 6-phosphogluconate dehydrogenase: SS1G_08182, SS1G_09870. Alternatively: 6-Phospho-D-gluconate + NAD+ <=> D-Ribulose 5-phosphate + CO2 + NADH + H+ (R10221, EC 1.1.1.343). Catalysed by 6-phosphogluconate dehydrogenase: SS1G_08182, SS1G_09870.
4) D-Ribulose 5-phosphate <=> D-Xylulose 5-phosphate (R01529, EC 5.1.3.1). Catalysed by ribulose-phosphate 3-epimerase: SS1G_01844.
5) From the product of step 3: D-Ribulose 5-phosphate <=> D-Ribose 5-phosphate. D-Ribose 5-phosphate <=> D-Ribulose 5-phosphate (R01056, EC 5.3.1.6). Catalysed by ribose 5-phosphate isomerase A: SS1G_08408.
6) D-Ribose 5-phosphate + D-Xylulose 5-phosphate <=> Sedoheptulose 7-phosphate + D-Glyceraldehyde 3-phosphate. Sedoheptulose 7-phosphate + D-Glyceraldehyde 3-phosphate <=> D-Ribose 5-phosphate + D-Xylulose 5-phosphate (R01641, EC 2.2.1.1). Catalysed by transketolase: SS1G_10246.
7) Sedoheptulose 7-phosphate + D-Glyceraldehyde 3-phosphate <=> D-Erythrose 4-phosphate + D-Fructose 6-phosphate (R08575, EC 2.2.1.2). Catalysed by transaldolase: SS1G_00709.
8) D-Erythrose 4-phosphate + D-Xylulose 5-phosphate <=> D-Fructose 6-phosphate + D-Glyceraldehyde 3-phosphate. D-Fructose 6-phosphate + D-Glyceraldehyde 3-phosphate <=> D-Erythrose 4-phosphate + D-Xylulose 5-phosphate (R01067, EC 2.2.1.1). Catalysed by transketolase: SS1G_10246.
9) D-Fructose 6-phosphate <=> alpha-D-Glucose 6-phosphate. alpha-D-Glucose 6-phosphate <=> D-Fructose 6-phosphate (R13199, EC 5.3.1.9). Catalysed by glucose-6-phosphate isomerase: SS1G_14456.
10) alpha-D-Glucose 6-phosphate <=> beta-D-Glucose 6-phosphate (R02739, EC 5.3.1.9). Catalysed by glucose-6-phosphate isomerase: SS1G_14456.

[Formaldehyde assimilation, ribulose monophosphate pathway (module M00345, partly present)]
1) D-Ribulose 5-phosphate + Formaldehyde <=> D-arabino-Hex-3-ulose 6-phosphate. Reaction R05338. No gene is listed for this step.
2) D-arabino-Hex-3-ulose 6-phosphate <=> D-Fructose 6-phosphate. Reaction R05339. No gene is listed for this step.
3) D-Fructose 6-phosphate => D-Fructose 1,6-bisphosphate. ATP + D-Fructose 6-phosphate <=> ADP + D-Fructose 1,6-bisphosphate (R00756, EC 2.7.1.11). Catalysed by 6-phosphofructokinase 1: SS1G_11603.
4) D-Fructose 1,6-bisphosphate <=> D-Glyceraldehyde 3-phosphate. D-Fructose 1,6-bisphosphate <=> Glycerone phosphate + D-Glyceraldehyde 3-phosphate (R01068, EC 4.1.2.13). Catalysed by fructose-bisphosphate aldolase, class II: SS1G_06400, SS1G_06561.

[Further reactions]
D-Ribose 5-phosphate <=> 5-Phospho-alpha-D-ribose 1-diphosphate. ATP + D-Ribose 5-phosphate <=> AMP + 5-Phospho-alpha-D-ribose 1-diphosphate (R01049, EC 2.7.6.1). Catalysed by ribose-phosphate pyrophosphokinase: SS1G_09190, SS1G_10754, SS1G_12233.
D-Xylulose 5-phosphate => D-Glyceraldehyde 3-phosphate. D-Xylulose 5-phosphate + Orthophosphate <=> Acetyl phosphate + D-Glyceraldehyde 3-phosphate + H2O (R01621, EC 4.1.2.9). Catalysed by xylulose-5-phosphate/fructose-6-phosphate phosphoketolase: SS1G_06022, SS1G_06790.
D-Fructose 1,6-bisphosphate => D-Fructose 6-phosphate. D-Fructose 1,6-bisphosphate + H2O <=> D-Fructose 6-phosphate + Orthophosphate (R00762, EC 3.1.3.11). Catalysed by fructose-1,6-bisphosphatase I: SS1G_11369.
alpha-D-Glucose 6-phosphate <=> beta-D-Fructose 6-phosphate (R02740, EC 5.3.1.9). Catalysed by glucose-6-phosphate isomerase: SS1G_14456.
D-Gluconic acid => 6-Phospho-D-gluconate. ATP + D-Gluconic acid <=> ADP + 6-Phospho-D-gluconate (R01737, EC 2.7.1.12). Catalysed by gluconokinase: SS1G_06687.
D-Glucono-1,5-lactone => D-Gluconic acid. D-Glucono-1,5-lactone + H2O <=> D-Gluconic acid (R01519, EC 3.1.1.17). Catalysed by gluconolactonase: SS1G_04903, SS1G_13841.
D-Ribose <=> D-Ribose 5-phosphate. ATP + D-Ribose <=> ADP + D-Ribose 5-phosphate (R01051, EC 2.7.1.15). Catalysed by ribokinase: SS1G_03789.
alpha-D-Ribose 1-phosphate <=> D-Ribose 5-phosphate (R01057, EC 5.4.2.2). Catalysed by phosphoglucomutase: SS1G_06474.
beta-D-Glucose => D-Glucono-1,5-lactone. beta-D-Glucose + Oxygen <=> D-Glucono-1,5-lactone + Hydrogen peroxide (R01522, EC 1.1.3.4). Catalysed by glucose oxidase: SS1G_10949.
Deoxyribose <=> 2-Deoxy-D-ribose 5-phosphate. 2-Deoxy-D-ribose 5-phosphate + ADP <=> Deoxyribose + ATP (R02750, EC 2.7.1.15). Catalysed by ribokinase: SS1G_03789.

[Compounds on the reference map, across all species]
Pyruvate; D-Glucose; D-Fructose 6-phosphate; D-Ribose 5-phosphate; D-Glyceraldehyde 3-phosphate; 5-Phospho-alpha-D-ribose 1-diphosphate; D-Ribose; 3-Phospho-D-glycerate; D-Glucono-1,5-lactone; D-Ribulose 5-phosphate; 2-Dehydro-3-deoxy-D-gluconate; beta-D-Glucose; D-Xylulose 5-phosphate; D-Gluconic acid; D-Glycerate; D-Erythrose 4-phosphate; 6-Phospho-D-gluconate; D-Fructose 1,6-bisphosphate; D-Glyceraldehyde; alpha-D-Ribose 1-phosphate; 2-Phospho-D-glycerate; alpha-D-Glucose 6-phosphate; 2-Deoxy-D-ribose 1-phosphate; 2-Deoxy-D-ribose 5-phosphate; D-Ribose 1,5-bisphosphate; beta-D-Glucose 6-phosphate; D-Ribulose 1,5-bisphosphate; 6-Phospho-2-dehydro-D-gluconate; D-Glucono-1,5-lactone 6-phosphate; Deoxyribose; Sedoheptulose; 2-Amino-2-deoxy-D-gluconate; 2-Dehydro-3-deoxy-6-phospho-D-gluconate; Sedoheptulose 7-phosphate; D-arabino-Hex-3-ulose 6-phosphate; 2-Keto-D-gluconic acid; D-Glucosaminate-6-phosphate

[Modules complete in this genome]
Pentose phosphate pathway (Pentose phosphate cycle) (M00004)
PRPP biosynthesis, ribose-5P => PRPP (M00005)
Pentose phosphate pathway, oxidative phase, glucose-6P => ribulose-5P (M00006)
Pentose phosphate pathway, non-oxidative phase, fructose-6P => ribose-5P (M00007)

[Related pathways]
Glycolysis / Gluconeogenesis; Pentose and glucuronate interconversions; Galactose metabolism; Purine metabolism; Pyrimidine metabolism; Histidine metabolism; Glyoxylate and dicarboxylate metabolism; Vitamin B6 metabolism
